Pyridoxal 5'-phosphate biosynthesis in Kineococcus aurantiacus

Class: Cofactor biosynthesis. Proteins placed by automatic annotation (unreviewed entries).

Member: pyridoxal 5'-phosphate synthase (glutamine hydrolyzing) (EC 4.3.3.6). Genes: pdxS (BJ968_000401, A0A7Y9DH04)
  aldehydo-D-ribose 5-phosphate + D-glyceraldehyde 3-phosphate + L-glutamine = pyridoxal 5'-phosphate + L-glutamate + phosphate + 3 H2O + H(+) [RHEA:31507]
Member: pyridoxal 5'-phosphate synthase (glutamine hydrolyzing) (EC 4.3.3.6); glutaminase (EC 3.5.1.2). Genes: pdxT (BJ968_000399, A0A7Y9ASV9)
  aldehydo-D-ribose 5-phosphate + D-glyceraldehyde 3-phosphate + L-glutamine = pyridoxal 5'-phosphate + L-glutamate + phosphate + 3 H2O + H(+) [RHEA:31507]
  L-glutamine + H2O = L-glutamate + NH4(+) [RHEA:15889]
